Riboflavin biosynthesis in Sporosarcina newyorkensis

Class: Cofactor biosynthesis. Proteins placed by automatic annotation (unreviewed entries).

Sub-pathway: 2-hydroxy-3-oxobutyl phosphate from D-ribulose 5-phosphate
Step 1 of 1: 3,4-dihydroxy-2-butanone-4-phosphate synthase (EC 4.1.99.12); GTP cyclohydrolase II (EC 3.5.4.25). Genes: ribBA (SAMN04244570_2928, A0A1T4YKZ9)
  D-ribulose 5-phosphate = (2S)-2-hydroxy-3-oxobutyl phosphate + formate + H(+) [RHEA:18457]
  GTP + 4 H2O = 2,5-diamino-6-hydroxy-4-(5-phosphoribosylamino)-pyrimidine + formate + 2 phosphate + 3 H(+) [RHEA:23704]

Sub-pathway: 5-amino-6-(D-ribitylamino)uracil from GTP
Step 2 of 4: diaminohydroxyphosphoribosylaminopyrimidine deaminase (EC 3.5.4.26); 5-amino-6-(5-phosphoribosylamino)uracil reductase (EC 1.1.1.193). Genes: SAMN04244570_2930 (A0A1T4YKP7)
  2,5-diamino-6-hydroxy-4-(5-phosphoribosylamino)-pyrimidine + H2O + H(+) = 5-amino-6-(5-phospho-D-ribosylamino)uracil + NH4(+) [RHEA:21868]
  5-amino-6-(5-phospho-D-ribitylamino)uracil + NADP(+) = 5-amino-6-(5-phospho-D-ribosylamino)uracil + NADPH + H(+) [RHEA:17845]

Sub-pathway: riboflavin from 2-hydroxy-3-oxobutyl phosphate and 5-amino-6-(D-ribitylamino)uracil
Step 1 of 2: 6,7-dimethyl-8-ribityllumazine synthase (EC 2.5.1.78). Genes: ribH (SAMN04244570_2927, A0A1T4YKY5)
  (2S)-2-hydroxy-3-oxobutyl phosphate + 5-amino-6-(D-ribitylamino)uracil = 6,7-dimethyl-8-(1-D-ribityl)lumazine + phosphate + 2 H2O + H(+) [RHEA:26152]
